Clusters of the STRING functional association network
Organism: Corchorus capsularis
Each line gives the genes, then the name.

CCACVL1_27881, CCACVL1_27467, CCACVL1_18641, CCACVL1_18602, CCACVL1_15830 -> Mixed, incl. Epidermal patterning factor proteins, and Tyrosine-protein kinase, catalytic domain
CCACVL1_30014, CCACVL1_23057, CCACVL1_11253, CCACVL1_07795, CCACVL1_00780 -> WLM domain, and Ubiquitin-2 like Rad60 SUMO-like
CCACVL1_29122, CCACVL1_19160, CCACVL1_18925, CCACVL1_16497, CCACVL1_15755, CCACVL1_15290, CCACVL1_07677, CCACVL1_06392, CCACVL1_04060, CCACVL1_03807, CCACVL1_02747 -> Mixed, incl. Glycosyl hydrolase family 81, C-terminal domain, and Lipase, GDSL, active site
CCACVL1_29122, CCACVL1_19160, CCACVL1_15755, CCACVL1_15290, CCACVL1_06392, CCACVL1_02747 -> Cytochrome b561 and DOMON domain-containing protein, and GDSL lipase/esterase-like, plant
CCACVL1_29418, CCACVL1_24699, CCACVL1_24449, CCACVL1_23146, CCACVL1_20581, CCACVL1_18880, CCACVL1_16241, GATA, CCACVL1_11640, CCACVL1_09322, CCACVL1_05832, GATB -> Aspartyl/Asparaginyl-tRNA synthetase, class IIb, and Amidase
CCACVL1_18925, CCACVL1_16497, CCACVL1_07677, CCACVL1_04060, CCACVL1_03807 -> Glycosyl hydrolase family 81, C-terminal domain, and Lipase, GDSL, active site
CCACVL1_24699, CCACVL1_24449, CCACVL1_20581, CCACVL1_18880, GATA, CCACVL1_11640 -> asparagine-tRNA ligase activity, and glutamyl-tRNA(Gln) amidotransferase complex
CCACVL1_29053, CCACVL1_27733, CCACVL1_24984, CCACVL1_24982, CCACVL1_23396, CCACVL1_23291, CCACVL1_23266, CCACVL1_22932, CCACVL1_22902, CCACVL1_20453, CCACVL1_20413, CCACVL1_19452, CCACVL1_19190, CCACVL1_18496, CCACVL1_17696, CCACVL1_16847, CCACVL1_16845, CCACVL1_14952, CCACVL1_14001, CCACVL1_13543, CCACVL1_13423, CCACVL1_12535, CCACVL1_12368, CCACVL1_11935, CCACVL1_09335, CCACVL1_08770, CCACVL1_07956, CCACVL1_07644, CCACVL1_07392, CCACVL1_07151, CCACVL1_06353, CCACVL1_06217, CCACVL1_05380, CCACVL1_05007 -> CCR4-NOT complex, and Pumilio homology domain
CCACVL1_29053, CCACVL1_27733, CCACVL1_24984, CCACVL1_24982, CCACVL1_23396, CCACVL1_23291, CCACVL1_23266, CCACVL1_22932, CCACVL1_22902, CCACVL1_20453, CCACVL1_20413, CCACVL1_19452, CCACVL1_19190, CCACVL1_17696, CCACVL1_16847, CCACVL1_16845, CCACVL1_14952, CCACVL1_14001, CCACVL1_12535, CCACVL1_11935, CCACVL1_08770, CCACVL1_07956, CCACVL1_07644, CCACVL1_07392, CCACVL1_07151, CCACVL1_06353, CCACVL1_06217, CCACVL1_05380, CCACVL1_05007 -> CCR4-NOT complex, and poly(A)-specific ribonuclease activity
CCACVL1_27733, CCACVL1_24984, CCACVL1_24982, CCACVL1_23396, CCACVL1_23266, CCACVL1_22932, CCACVL1_22902, CCACVL1_20453, CCACVL1_20413, CCACVL1_19452, CCACVL1_19190, CCACVL1_17696, CCACVL1_16847, CCACVL1_16845, CCACVL1_14952, CCACVL1_14001, CCACVL1_12535, CCACVL1_07956, CCACVL1_07392, CCACVL1_07151, CCACVL1_06353, CCACVL1_06217, CCACVL1_05380, CCACVL1_05007 -> CCR4-NOT complex
CCACVL1_27733, CCACVL1_24984, CCACVL1_22932, CCACVL1_22902, CCACVL1_20453, CCACVL1_20413, CCACVL1_19452, CCACVL1_19190, CCACVL1_17696, CCACVL1_14952, CCACVL1_14001, CCACVL1_12535, CCACVL1_07956, CCACVL1_07392, CCACVL1_07151, CCACVL1_06353, CCACVL1_06217, CCACVL1_05380, CCACVL1_05007 -> CCR4-NOT complex
CCACVL1_22932, CCACVL1_22902, CCACVL1_20453, CCACVL1_20413, CCACVL1_19452, CCACVL1_17696, CCACVL1_14952, CCACVL1_14001, CCACVL1_12535, CCACVL1_07956, CCACVL1_07392, CCACVL1_06217, CCACVL1_05380, CCACVL1_05007 -> TP53 regulates transcription of additional cell cycle genes whose exact role in the p53 pathway remain uncertain
CCACVL1_22902, CCACVL1_20413, CCACVL1_19452, CCACVL1_12535, CCACVL1_07392 -> NOT2 / NOT3 / NOT5 family, and TP53 regulates transcription of additional cell cycle genes whose exact role in the p53 pathway remain uncertain
CCACVL1_20453, CCACVL1_17696, CCACVL1_14001, CCACVL1_07956, CCACVL1_05380 -> CCR4-NOT transcription complex subunit 4, and Cell differentiation family, Rcd1-like
CCACVL1_28586, CCACVL1_28432, CCACVL1_27919, CCACVL1_25374, CCACVL1_24819, CCACVL1_23952, CCACVL1_22513, CCACVL1_19595, CCACVL1_18763, CCACVL1_16377, CCACVL1_15771, CCACVL1_15772, CCACVL1_15084, CCACVL1_14163, CCACVL1_13072, CCACVL1_12505, CCACVL1_11965, CCACVL1_11161, CCACVL1_10494, CCACVL1_10090, CCACVL1_09288, CCACVL1_08786, CCACVL1_07017, CCACVL1_06431, CCACVL1_06198, CCACVL1_06001, CCACVL1_05790, CCACVL1_05646, CCACVL1_04313, CCACVL1_03679, CCACVL1_00115 -> Mixed, incl. RNA-binding protein ZFP36-like, and NUDIX hydrolase domain
CCACVL1_27919, CCACVL1_25374, CCACVL1_24819, CCACVL1_23952, CCACVL1_22513, CCACVL1_19595, CCACVL1_18763, CCACVL1_16377, CCACVL1_15771, CCACVL1_15772, CCACVL1_15084, CCACVL1_14163, CCACVL1_12505, CCACVL1_11965, CCACVL1_11161, CCACVL1_10494, CCACVL1_10090, CCACVL1_09288, CCACVL1_08786, CCACVL1_07017, CCACVL1_06431, CCACVL1_06198, CCACVL1_06001, CCACVL1_04313, CCACVL1_00115 -> Mixed, incl. RNA-binding protein ZFP36-like, and mRNA decay by 5 to 3 exoribonuclease
CCACVL1_27919, CCACVL1_25374, CCACVL1_24819, CCACVL1_23952, CCACVL1_19595, CCACVL1_18763, CCACVL1_15772, CCACVL1_14163, CCACVL1_11965, CCACVL1_11161, CCACVL1_10494, CCACVL1_10090, CCACVL1_09288, CCACVL1_08786, CCACVL1_07017, CCACVL1_06431, CCACVL1_06198, CCACVL1_06001, CCACVL1_04313, CCACVL1_00115 -> Mixed, incl. mRNA decay by 5 to 3 exoribonuclease, and Diphosphoinositol polyphosphate phosphohydrolase-like, NUDIX domain
CCACVL1_25374, CCACVL1_23952, CCACVL1_19595, CCACVL1_14163, CCACVL1_11965, CCACVL1_11161, CCACVL1_10090, CCACVL1_09288, CCACVL1_08786, CCACVL1_07017, CCACVL1_06431, CCACVL1_06198, CCACVL1_06001, CCACVL1_04313, CCACVL1_00115 -> mRNA decay by 5 to 3 exoribonuclease, and Diphosphoinositol polyphosphate phosphohydrolase-like, NUDIX domain
CCACVL1_25374, CCACVL1_19595, CCACVL1_14163, CCACVL1_11965, CCACVL1_11161, CCACVL1_09288, CCACVL1_07017, CCACVL1_06431, CCACVL1_06001, CCACVL1_00115 -> mRNA decay by 5 to 3 exoribonuclease, and D-aminoacyl-tRNA deacylase
CCACVL1_19595, CCACVL1_14163, CCACVL1_11965, CCACVL1_11161, CCACVL1_09288 -> mRNA decay by 5 to 3 exoribonuclease
CCACVL1_23146, CCACVL1_16241, CCACVL1_09322, CCACVL1_05832, GATB -> aspartyl-tRNA aminoacylation, and glutamyl-tRNA(Gln) amidotransferase complex
CCACVL1_28801, CCACVL1_22806, CCACVL1_21731, CCACVL1_03469, CCACVL1_02370 -> Regulation of DNA demethylation, and Histone H3-K14 acetylation
CCACVL1_30808, CCACVL1_30104, CCACVL1_29323, CCACVL1_28656, CCACVL1_27699, CCACVL1_26039, CCACVL1_24971, CCACVL1_24468, CCACVL1_24416, CCACVL1_24098, CCACVL1_22891, CCACVL1_22828, CCACVL1_18795, CCACVL1_17541, CCACVL1_16687, CCACVL1_16306, CCACVL1_16203, CCACVL1_14822, CCACVL1_13369, CCACVL1_12849, CCACVL1_12609, CCACVL1_10374, CCACVL1_09383, CCACVL1_08869, CCACVL1_07185, CCACVL1_07183, CCACVL1_00632, CCACVL1_00325, CCACVL1_00122 -> Mixed, incl. YTH domain, and mRNA methylation
CCACVL1_30808, CCACVL1_24468, CCACVL1_18795, CCACVL1_16687, CCACVL1_16203, CCACVL1_14822, CCACVL1_13369, CCACVL1_10374, CCACVL1_08869, CCACVL1_00325, CCACVL1_00122 -> mRNA methylation, and RNA demethylase ALKBH9B/ALKBH10B-like
CCACVL1_30808, CCACVL1_24468, CCACVL1_13369, CCACVL1_10374, CCACVL1_00325, CCACVL1_00122 -> mRNA methylation
CCACVL1_28656, CCACVL1_24971, CCACVL1_24416, CCACVL1_22891, CCACVL1_22828, CCACVL1_17541, CCACVL1_16306, CCACVL1_12849, CCACVL1_12609, CCACVL1_07185, CCACVL1_07183, CCACVL1_00632 -> YTH domain, and Histone H3-methyl-lysine-9 demethylase activity
CCACVL1_24971, CCACVL1_17541, CCACVL1_07185, CCACVL1_07183, CCACVL1_00632 -> YTH domain, and UBA-like domain DUF1421
CCACVL1_25915, CCACVL1_19035, CCACVL1_18650, CCACVL1_10738, CCACVL1_01289 -> Cysteine-tRNA ligase, and Ribonuclease III activity
CCACVL1_30906, CCACVL1_30749, CCACVL1_30435, CCACVL1_30385, CCACVL1_29707, CCACVL1_29306, CCACVL1_28930, CCACVL1_28932, CCACVL1_28778, CCACVL1_28717, CCACVL1_27937, CCACVL1_27678, CCACVL1_25821, CCACVL1_25836, CCACVL1_25583, CCACVL1_25540, CCACVL1_25125, CCACVL1_23824, CCACVL1_23723, CCACVL1_23348, CCACVL1_22988, CCACVL1_22673, CCACVL1_21149, CCACVL1_19995, CCACVL1_19422, CCACVL1_19396, CCACVL1_19023, CCACVL1_17839, CCACVL1_17731, CCACVL1_17732, CCACVL1_16381, CCACVL1_16154, CCACVL1_13085, CCACVL1_13001, CCACVL1_11120, CCACVL1_10941, CCACVL1_10276, CCACVL1_09682, CCACVL1_08893, CCACVL1_07786, CCACVL1_07765, CCACVL1_06919, CCACVL1_06828, CCACVL1_06790, CCACVL1_06600, CCACVL1_05931, CCACVL1_05198, CCACVL1_05156, CCACVL1_04957, CCACVL1_04201, CCACVL1_03455, CCACVL1_02210, CCACVL1_01961, CCACVL1_01796, CCACVL1_01782, CCACVL1_01168 -> Mixed, incl. Lipid-binding, and Plant protein of unknown function
CCACVL1_30906, CCACVL1_30749, CCACVL1_30435, CCACVL1_30385, CCACVL1_29306, CCACVL1_28930, CCACVL1_28932, CCACVL1_28778, CCACVL1_28717, CCACVL1_27937, CCACVL1_27678, CCACVL1_25821, CCACVL1_25836, CCACVL1_25540, CCACVL1_25125, CCACVL1_23824, CCACVL1_23723, CCACVL1_23348, CCACVL1_22988, CCACVL1_22673, CCACVL1_21149, CCACVL1_19995, CCACVL1_19422, CCACVL1_19396, CCACVL1_19023, CCACVL1_17732, CCACVL1_16381, CCACVL1_16154, CCACVL1_13001, CCACVL1_10941, CCACVL1_09682, CCACVL1_08893, CCACVL1_07765, CCACVL1_06919, CCACVL1_06828, CCACVL1_06600, CCACVL1_05931, CCACVL1_05198, CCACVL1_05156, CCACVL1_04957, CCACVL1_04201, CCACVL1_03455, CCACVL1_02210, CCACVL1_01961, CCACVL1_01796, CCACVL1_01782 -> Mixed, incl. Lipid-binding, and Plant protein of unknown function
CCACVL1_30906, CCACVL1_30749, CCACVL1_30435, CCACVL1_30385, CCACVL1_29306, CCACVL1_28930, CCACVL1_28932, CCACVL1_28778, CCACVL1_28717, CCACVL1_27937, CCACVL1_27678, CCACVL1_25821, CCACVL1_25540, CCACVL1_23824, CCACVL1_23723, CCACVL1_23348, CCACVL1_22988, CCACVL1_21149, CCACVL1_19995, CCACVL1_19422, CCACVL1_19396, CCACVL1_19023, CCACVL1_16381, CCACVL1_16154, CCACVL1_13001, CCACVL1_09682, CCACVL1_08893, CCACVL1_06600, CCACVL1_05931, CCACVL1_05198, CCACVL1_04957, CCACVL1_04201, CCACVL1_03455, CCACVL1_02210, CCACVL1_01796 -> Mostly uncharacterized, incl. Lipid-binding, and Protein of unknown function (DUF642)
CCACVL1_30906, CCACVL1_30749, CCACVL1_30435, CCACVL1_30385, CCACVL1_29306, CCACVL1_28930, CCACVL1_28778, CCACVL1_28717, CCACVL1_27678, CCACVL1_25821, CCACVL1_25540, CCACVL1_23348, CCACVL1_22988, CCACVL1_21149, CCACVL1_19995, CCACVL1_19396, CCACVL1_19023, CCACVL1_16381, CCACVL1_16154, CCACVL1_09682, CCACVL1_06600, CCACVL1_05198, CCACVL1_04957, CCACVL1_04201, CCACVL1_03455, CCACVL1_02210, CCACVL1_01796 -> Mostly uncharacterized, incl. Lipid-binding, and Transcription factor IBH1-like, bHLH domain
CCACVL1_30906, CCACVL1_30749, CCACVL1_30435, CCACVL1_30385, CCACVL1_29306, CCACVL1_28930, CCACVL1_25540, CCACVL1_23348, CCACVL1_22988, CCACVL1_21149, CCACVL1_19995, CCACVL1_19023, CCACVL1_16154, CCACVL1_05198, CCACVL1_03455, CCACVL1_02210, CCACVL1_01796 -> Mostly uncharacterized, incl. Protein of unknown function (DUF642), and Hydrophobic seed protein domain
CCACVL1_30906, CCACVL1_30749, CCACVL1_30435, CCACVL1_29306, CCACVL1_25540, CCACVL1_23348, CCACVL1_19023, CCACVL1_16154, CCACVL1_05198, CCACVL1_03455, CCACVL1_01796 -> Mostly uncharacterized, incl. Protein of unknown function (DUF642), and Hydrophobic seed protein domain
CCACVL1_30906, CCACVL1_30749, CCACVL1_29306, CCACVL1_25540, CCACVL1_19023, CCACVL1_16154 -> Mixed, incl. Protein of unknown function (DUF642), and CAAX-box protein maturation
CCACVL1_28778, CCACVL1_28717, CCACVL1_27678, CCACVL1_25821, CCACVL1_19396, CCACVL1_16381, CCACVL1_09682, CCACVL1_06600, CCACVL1_04957, CCACVL1_04201 -> Mixed, incl. Transcription factor IBH1-like, bHLH domain, and Transcription factor PRE
CCACVL1_28778, CCACVL1_28717, CCACVL1_25821, CCACVL1_16381, CCACVL1_04957 -> Mixed, incl. Protein of unknown function, DUF573, and UspA
CCACVL1_28932, CCACVL1_27937, CCACVL1_23723, CCACVL1_19422, CCACVL1_13001, CCACVL1_08893 -> Mixed, incl. Protein of unknown function DUF1195, and 3(2),5-bisphosphate nucleotidase activity
CCACVL1_25836, CCACVL1_25125, CCACVL1_22673, CCACVL1_17732, CCACVL1_10941, CCACVL1_07765, CCACVL1_06919, CCACVL1_06828, CCACVL1_05156, CCACVL1_01961, CCACVL1_01782 -> Mostly uncharacterized, incl. Domain of unknown function DUF1117, and Phloem loading
CCACVL1_25836, CCACVL1_25125, CCACVL1_22673, CCACVL1_06919, CCACVL1_05156, CCACVL1_01961 -> Mixed, incl. Heavy-metal-associated domain, and Lipid-binding
